# Coenzyme metabolism > molybdenum cofactor biosynthesis > molybdopterin biosynthesis > molybdopterin synthase complex > sulfur carrier component CNX7

Organism: Carica papaya
Source: MapMan bin assignment (PLAZA 5.0)

Genes assigned to this bin (1):
- Cpa.g.sc21.88

Identifier: 7.1.2.2.2
Parent bin: Coenzyme metabolism > molybdenum cofactor biosynthesis > molybdopterin biosynthesis > molybdopterin synthase complex
